Organism: Macrococcus bovicus. Proteins placed by automatic annotation (unreviewed entries).

Sub-pathway: XMP from xanthine
Step 1 of 1: xanthine phosphoribosyltransferase (EC 2.4.2.22). Genes: xpt (ERX55_08480, A0A4R6BYI4)
  XMP + diphosphate = xanthine + 5-phospho-alpha-D-ribose 1-diphosphate [RHEA:10800]

Pathway: XMP biosynthesis via salvage pathway (purine metabolism) in Macrococcus bovicus.
